EMBL GEMs Desulfatibacillum aliphaticivorans DSM 15576: Lysine metabolism
Organism: Desulfatibacillum aliphaticivorans DSM 15576
5 reactions and 3 genes.
The model file names no subsystems; reactions are grouped by the subsystem or pathway that their identifiers have in BiGG, VMH, KEGG or MetaCyc, so a group may be only a fragment of its pathway.

1. Lysine oxygenase (LYSMO), EC 1.13.12.2
   L-Lysine + O2 => CO2 + H+ + H2O + 5-Aminopentanamide  (cytosol)

2. APENTAMAH, EC 3.5.1.30
   H2O + 5-Aminopentanamide => 5-Aminopentanoate + Ammonia  (cytosol)
   Genes: WP_028314771.1

3. 5-aminopentanoate:2-oxoglutarate aminotransferase (APTNAT), EC 2.6.1.48
   2-Oxoglutarate + 5-Aminopentanoate <=> L-Glutamate + 5-Oxopentanoate  (cytosol)

4. Glutarate-semialdehyde:NAD+ oxidoreductase (OXPTNDH), EC 1.2.1.20
   H2O + NAD+ + 5-Oxopentanoate => 2 H+ + NADH + Glutarate  (cytosol)
   Genes: WP_012609648.1

5. Glutaryl-CoA synthetase (GLCOAS), EC 6.2.1.6
   ATP + CoA + Glutarate => ADP + Phosphate + Glutaryl-CoA  (cytosol)
   Genes: WP_028315566.1